One subsystem of AGORA2 Pseudobutyrivibrio ruminis AD2017, a genome-scale metabolic model of Pseudobutyrivibrio ruminis AD2017, version 2.01: 15 reactions and 11 genes.
Reactions are grouped by the subsystem they have in other AGORA2 strains.

reaction | equation | compartment | EC | gene rule | PMID
dCMP deaminase irreversible | dCMP + H2O + H+ -> dUMP + Ammonium | cytoplasm | - | g.208698.CDS.2042 | -
5-Nucleotidase (dUMP) | dUMP + H2O -> Deoxyuridine + phosphate | cytoplasm | 3.1.3.5, 3.1.3.89 | g.208698.CDS.894 or g.208698.CDS.527 | -
dCTP aminohydrolase (dUMP-forming) | dCTP + 2 H2O -> dUMP + Ammonium + Diphosphate | cytoplasm | - | g.208698.CDS.288 | -
DUTP Diphosphatase | dUTP + H2O -> dUMP + H+ + Diphosphate | cytoplasm | 3.6.1.-, 3.6.1.23, 3.6.1.9 | g.208698.CDS.427 or g.208698.CDS.633 | -
5-Nucleotidase (dCMP) | dCMP + H2O -> Deoxycytidine + phosphate | cytoplasm | 3.1.3.5, 3.1.3.89 | g.208698.CDS.894 | -
Deoxycytidine Deaminase | Deoxycytidine + H2O + H+ -> Deoxyuridine + Ammonium | cytoplasm | 3.5.4.5 | g.208698.CDS.288 or g.208698.CDS.829 | -
5-Nucleotidase (CMP) | CMP + H2O -> Cytidine + phosphate | cytoplasm | 3.1.3.5, 3.1.3.91 | g.208698.CDS.894 | -
Cytidine Deaminase | Cytidine + H2O + H+ -> Ammonium + Uridine | cytoplasm | 3.5.4.5 | g.208698.CDS.288 or g.208698.CDS.829 | -
Pyrimidine-Nucleoside Phosphorylase (Uracil) | phosphate + Uridine <-> alpha-D-Ribose 1-phosphate + uracil | cytoplasm | 2.4.2.2, 2.4.2.3 | g.208698.CDS.254 or g.208698.CDS.1166 | -
pyrimidine nucleoside phosphorylase cytosine | cytosine + alpha-D-Ribose 1-phosphate <-> Cytidine + phosphate | cytoplasm | 2.4.2.2 | g.208698.CDS.254 | -
5-Nucleotidase (dTMP) | dTMP + H2O -> phosphate + Thymidine | cytoplasm | 3.1.3.35, 3.1.3.5, 3.1.3.89 | g.208698.CDS.894 | -
P1,P4-Bis(5-nucleosyl)-tetraphosphate nucleotidohydrolase | H2O + P1,P4-Bis(5-uridyl) tetraphosphate; UppppU <-> 2 H+ + UMP + UTP | cytoplasm | 3.6.1.17 | g.208698.CDS.1804 | -
5-Nucleotidase (UMP) | H2O + UMP -> phosphate + Uridine | cytoplasm | 3.1.3.5 | g.208698.CDS.894 | -
5, 6-Dihydrouracil:NAD+ Oxidoreductase | 5,6-dihydrouracil + NAD+ -> H+ + NADH + uracil | cytoplasm | 1.3.1.1 | g.208698.CDS.292 | -
5, 6-Dihydrothymine:NAD+ Oxidoreductase | H+ + NADH + Thymine -> 5,6-dihydrothymine + NAD+ | cytoplasm | 1.3.1.1 | g.208698.CDS.292 | -

Subsystem: Pyrimidine catabolism